Heme O biosynthesis in Alteromonas hispanica

Class: Porphyrin-containing compound metabolism. Proteins placed by automatic annotation (unreviewed entries).

Sub-pathway: heme O from protoheme
Step 1 of 1: heme o synthase (EC 2.5.1.141). Genes: cyoE (GTW09_07360, A0A6L9MT19)
  heme b + (2E,6E)-farnesyl diphosphate + H2O = Fe(II)-heme o + diphosphate [RHEA:28070]
